MapMan bin: RNA processing > RNA modification > mRNA methylation > adenosine N6-methylation
Species: Calamus simplicifolius
Database: MapMan bin assignment (PLAZA 5.0)
Identifier: 16.5.8.1
Parent bin: RNA processing > RNA modification > mRNA methylation
Child terms with annotated genes: RNA processing > RNA modification > mRNA methylation > adenosine N6-methylation > adenosine N6-methyltransferase complex (6); RNA processing > RNA modification > mRNA methylation > adenosine N6-methylation > E3 ubiquitin ligase (HAKAI) (2)

RNA processing > RNA modification > mRNA methylation > adenosine N6-methylation > adenosine N6-methyltransferase complex (6):
CALSI_Maker00009024, CALSI_Maker00009710, CALSI_Maker00019722, CALSI_Maker00044498, CALSI_Maker00046634, CALSI_Maker00047257

RNA processing > RNA modification > mRNA methylation > adenosine N6-methylation > E3 ubiquitin ligase (HAKAI) (2):
CALSI_Maker00015068, CALSI_Maker00015332
